One subsystem of 2780086.3 (emmamglass/ProbioticsAndWomensHealth), a genome-scale metabolic model of Sandaracinobacteroides hominis: 3 reactions and 5 genes.
The model file names no subsystems; reactions are grouped by the subsystem or pathway that their identifiers have in BiGG, VMH, KEGG or MetaCyc, so a group may be only a fragment of its pathway.
The model names genes by KEGG entries, such as aym:YM304_16910. These are probably homologs, not this organism's own genes.

1. 3-Hydroxy-9,10-Secoandrosta-1,3,5(10)-Triene-9,17-Dione,Fmnh2:Oxygen Oxidoreductase, EC 1.14.14.12
   3-HSA + O2 + FMNH2 -> 3,4-Dihydroxy-9,10-secoandrosta-1,3,5(10)-triene-9,17-dione + H2O + FMN  (cytosol)
   Genes: aym:YM304_16910 or led:BBK82_44670

2. epiandrosterone:NAD+ oxidoreductase, EC 1.1.1.51
   Epiandrosterone + NAD <-> Androstanedione + NADH + H+  (cytosol)
   Genes: metp:C1M51_13620 or shum:STHU_19500 or cfus:CYFUS_005449

3. Dehydroepiandrosterone:Nad+ Oxidoreductase, EC 1.1.1.145, 1.1.1.51
   NAD + DHA <-> 5-Androstene-3,17-dione + NADH + H+  (cytosol)
   Genes: metp:C1M51_13620 or shum:STHU_19500 or cfus:CYFUS_005449

Subsystem: Steroid degradation